A KEGG organism pathway
Organism: Thalassovivens spotae (Prokaryotes > Bacteria > Alphaproteobacteria > Thalassovivens)
Genes are placed on KEGG's reference pathway by orthology. The organism may not use every step.
Only part of this genome's gene assignments is listed here.

Reactions
* Sulfate <=> Adenylyl sulfate. ATP + Sulfate <=> Diphosphate + Adenylyl sulfate (R00529, EC 2.7.7.4). Catalysed by sulfate adenylyltransferase subunit 2: cysD (UM181_02760).

The pathway described above: Sulfur metabolism - Thalassovivens spotae
KEGG pathway tspo00920
Class: Metabolism > Energy metabolism
